A KEGG organism pathway
Organism: Gemmatimonas aurantiaca (Prokaryotes > Bacteria > Gemmatimonadota > Gemmatimonas)
Genes are placed on KEGG's reference pathway by orthology. The organism may not use every step.

Reaction sequence 1
1) Propanoyl-CoA => (S)-Methylmalonyl-CoA. ATP + Propanoyl-CoA + HCO3- <=> ADP + Orthophosphate + (S)-Methylmalonyl-CoA (R01859, EC 6.4.1.3). Catalysed by propionyl-CoA carboxylase beta subunit: GAU_1783.
2) (S)-Methylmalonyl-CoA <=> (R)-Methylmalonyl-CoA. (R)-Methylmalonyl-CoA <=> (S)-Methylmalonyl-CoA (R02765, EC 5.1.99.1). Catalysed by methylmalonyl-CoA/ethylmalonyl-CoA epimerase: GAU_1249.
3) (R)-Methylmalonyl-CoA <=> Succinyl-CoA (R00833, EC 5.4.99.2). Catalysed by methylmalonyl-CoA mutase, N-terminal domain: GAU_1457; methylmalonyl-CoA mutase, C-terminal domain: GAU_1708.

Further reactions
L-Leucine <=> 4-Methyl-2-oxopentanoate. L-Leucine + 2-Oxoglutarate <=> 4-Methyl-2-oxopentanoate + L-Glutamate (R01090, EC 2.6.1.42). Catalysed by branched-chain amino acid aminotransferase: ilvE (GAU_3738).
4-Methyl-2-oxopentanoate + Thiamin diphosphate => 3-Methyl-1-hydroxybutyl-ThPP. 4-Methyl-2-oxopentanoate + Thiamin diphosphate <=> 3-Methyl-1-hydroxybutyl-ThPP + CO2 (R07601, EC 1.2.4.4). Catalysed by 2-oxoisovalerate dehydrogenase E1 component: GAU_2797, GAU_1056.
3-Methyl-1-hydroxybutyl-ThPP + Enzyme N6-(lipoyl)lysine <=> [Dihydrolipoyllysine-residue (2-methylpropanoyl)transferase] S-(3-methylbutanoyl)dihydrolipoyllysine + Thiamin diphosphate (R07602, EC 1.2.4.4). Catalysed by 2-oxoisovalerate dehydrogenase E1 component: GAU_2797, GAU_1056.
Enzyme N6-(dihydrolipoyl)lysine => Enzyme N6-(lipoyl)lysine. Enzyme N6-(dihydrolipoyl)lysine + NAD+ <=> Enzyme N6-(lipoyl)lysine + NADH + H+ (R07618, EC 1.8.1.4). Catalysed by dihydrolipoyl dehydrogenase: GAU_0745, lpd (GAU_0476).
3-Methylbutanoyl-CoA => 3-Methylcrotonyl-CoA. 3-Methylbutanoyl-CoA + FAD <=> 3-Methylcrotonyl-CoA + FADH2 (R04095, EC 1.3.8.7). Catalysed by acyl-CoA dehydrogenase: GAU_3272.
L-Leucine <=> 4-Methyl-2-oxopentanoate. L-Leucine + H2O + NAD+ <=> 4-Methyl-2-oxopentanoate + Ammonia + NADH + H+ (R01088, EC 1.4.1.9). Catalysed by leucine dehydrogenase: GAU_1293.
3-Methyl-2-oxobutanoic acid + Thiamin diphosphate => 2-Methyl-1-hydroxypropyl-ThPP. 3-Methyl-2-oxobutanoic acid + Thiamin diphosphate <=> 2-Methyl-1-hydroxypropyl-ThPP + CO2 (R07599, EC 1.2.4.4). Catalysed by 2-oxoisovalerate dehydrogenase E1 component: GAU_2797, GAU_1056.
2-Methyl-1-hydroxypropyl-ThPP + Enzyme N6-(lipoyl)lysine <=> [Dihydrolipoyllysine-residue (2-methylpropanoyl)transferase] S-(2-methylpropanoyl)dihydrolipoyllysine + Thiamin diphosphate (R07600, EC 1.2.4.4). Catalysed by 2-oxoisovalerate dehydrogenase E1 component: GAU_2797, GAU_1056.
(S)-3-Methyl-2-oxopentanoic acid + Thiamin diphosphate => 2-Methyl-1-hydroxybutyl-ThPP. (S)-3-Methyl-2-oxopentanoic acid + Thiamin diphosphate <=> 2-Methyl-1-hydroxybutyl-ThPP + CO2 (R07603, EC 1.2.4.4). Catalysed by 2-oxoisovalerate dehydrogenase E1 component: GAU_2797, GAU_1056.
Enzyme N6-(lipoyl)lysine + 2-Methyl-1-hydroxybutyl-ThPP => [Dihydrolipoyllysine-residue (2-methylpropanoyl)transferase] S-(2-methylbutanoyl)dihydrolipoyllysine + Thiamin diphosphate. 2-Methyl-1-hydroxybutyl-ThPP + Enzyme N6-(lipoyl)lysine <=> [Dihydrolipoyllysine-residue (2-methylpropanoyl)transferase] S-(2-methylbutanoyl)dihydrolipoyllysine + Thiamin diphosphate (R07604, EC 1.2.4.4). Catalysed by 2-oxoisovalerate dehydrogenase E1 component: GAU_2797, GAU_1056.
(S)-2-Methylbutanoyl-CoA => 2-Methylbut-2-enoyl-CoA. (S)-2-Methylbutanoyl-CoA + Acceptor <=> 2-Methylbut-2-enoyl-CoA + Reduced acceptor (R03172, EC 1.3.8.7). Catalysed by acyl-CoA dehydrogenase: GAU_3272.
2-Methylbut-2-enoyl-CoA => (2S,3S)-3-Hydroxy-2-methylbutanoyl-CoA. (2S,3S)-3-Hydroxy-2-methylbutanoyl-CoA <=> 2-Methylbut-2-enoyl-CoA + H2O (R04204, EC 4.2.1.17). Catalysed by 3-hydroxyacyl-CoA dehydrogenase / enoyl-CoA hydratase / 3-hydroxybutyryl-CoA epimerase: fadJ (GAU_2856).
(2S,3S)-3-Hydroxy-2-methylbutanoyl-CoA <=> 2-Methylacetoacetyl-CoA. (2S,3S)-3-Hydroxy-2-methylbutanoyl-CoA + NAD+ <=> 2-Methylacetoacetyl-CoA + NADH + H+ (R04203, EC 1.1.1.35). Catalysed by 3-hydroxyacyl-CoA dehydrogenase / enoyl-CoA hydratase / 3-hydroxybutyryl-CoA epimerase: fadJ.
2-Methylacetoacetyl-CoA => Propanoyl-CoA + Acetyl-CoA. Propanoyl-CoA + Acetyl-CoA <=> CoA + 2-Methylacetoacetyl-CoA (R00927, EC 2.3.1.16). Catalysed by acetyl-CoA acyltransferase: fadI (GAU_2857), GAU_2756.
Acetyl-CoA <=> Acetoacetyl-CoA. 2 Acetyl-CoA <=> CoA + Acetoacetyl-CoA (R00238, EC 2.3.1.16, 2.3.1.9). Catalysed by acetyl-CoA C-acetyltransferase: GAU_3244, GAU_1289; acetyl-CoA acyltransferase: fadI, GAU_2756.
2-Methylpropanoyl-CoA => 2-Methylprop-2-enoyl-CoA. 2-Methylpropanoyl-CoA + Acceptor <=> 2-Methylprop-2-enoyl-CoA + Reduced acceptor (R02661, EC 1.3.8.7). Catalysed by acyl-CoA dehydrogenase: GAU_3272.
2-Methylprop-2-enoyl-CoA => (S)-3-Hydroxyisobutyryl-CoA. 2-Methylprop-2-enoyl-CoA + H2O <=> (S)-3-Hydroxyisobutyryl-CoA (R04224, EC 4.2.1.17). Catalysed by 3-hydroxyacyl-CoA dehydrogenase / enoyl-CoA hydratase / 3-hydroxybutyryl-CoA epimerase: fadJ.
(S)-3-Hydroxyisobutyrate <=> (S)-Methylmalonate semialdehyde. (S)-3-Hydroxyisobutyrate + NAD+ <=> (S)-Methylmalonate semialdehyde + NADH + H+ (R05066, EC 1.1.1.31). Catalysed by 3-hydroxyisobutyrate dehydrogenase: mmsB (GAU_2702).
(S)-Methylmalonate semialdehyde => Methylmalonate. (S)-Methylmalonate semialdehyde + NAD+ + H2O <=> Methylmalonate + NADH + H+ (R03869, EC 1.2.1.3). Catalysed by aldehyde dehydrogenase (NAD+): GAU_2061, GAU_3382.
3-Methylcrotonyl-CoA <=> 3-Hydroxyisovaleryl-CoA. 3-Hydroxyisovaleryl-CoA <=> 3-Methylcrotonyl-CoA + H2O (R04137, EC 4.2.1.17). Catalysed by 3-hydroxyacyl-CoA dehydrogenase / enoyl-CoA hydratase / 3-hydroxybutyryl-CoA epimerase: fadJ.
Acetoacetate => Acetoacetyl-CoA. ATP + Acetoacetate + CoA <=> AMP + Diphosphate + Acetoacetyl-CoA (R01357, EC 6.2.1.16). Catalysed by acetoacetyl-CoA synthetase: acsA (GAU_2126).
L-Valine <=> 3-Methyl-2-oxobutanoic acid. L-Valine + 2-Oxoglutarate <=> 3-Methyl-2-oxobutanoic acid + L-Glutamate (R01214, EC 2.6.1.42). Catalysed by branched-chain amino acid aminotransferase: ilvE.
L-Valine <=> 3-Methyl-2-oxobutanoic acid. L-Valine + H2O + NAD+ <=> 3-Methyl-2-oxobutanoic acid + Ammonia + NADH + H+ (R01434, EC 1.4.1.9). Catalysed by leucine dehydrogenase: GAU_1293.
2-Methyl-3-oxopropanoate => Propanoyl-CoA. 2-Methyl-3-oxopropanoate + CoA + NAD+ <=> Propanoyl-CoA + CO2 + NADH + H+ (R00922, EC 1.2.1.27). Catalysed by malonate-semialdehyde dehydrogenase (acetylating) / methylmalonate-semialdehyde dehydrogenase: mmsA (GAU_3553).
L-Isoleucine <=> (S)-3-Methyl-2-oxopentanoic acid. L-Isoleucine + 2-Oxoglutarate <=> (S)-3-Methyl-2-oxopentanoic acid + L-Glutamate (R02199, EC 2.6.1.42). Catalysed by branched-chain amino acid aminotransferase: ilvE.
L-3-Aminoisobutanoate <=> (S)-Methylmalonate semialdehyde. L-Alanine + (S)-Methylmalonate semialdehyde <=> Pyruvate + L-3-Aminoisobutanoate (R04187, EC 2.6.1.18). Catalysed by beta-alanine--pyruvate transaminase: GAU_3545.

This pathway is Valine, leucine and isoleucine degradation - Gemmatimonas aurantiaca.
KEGG pathway gau00280
Class: Metabolism > Amino acid metabolism
